MapMan bin: Multi-process regulation > phosphatidylinositol and inositol phosphate system > degradation > SAC phosphoinositide phosphatase activities > SAC-group-III phosphoinositide phosphatase
Species: Setaria italica
Database: MapMan bin assignment (PLAZA 5.0)
Identifier: 27.5.2.7.3
Parent bin: Multi-process regulation > phosphatidylinositol and inositol phosphate system > degradation > SAC phosphoinositide phosphatase activities

Genes assigned to this bin (2):
- Seita.8G246900
- Seita.1G290800
